Folate metabolism in Aeromonas bestiarum
Subsystem of Aeromonas_bestiarum_S12_bc12_testmultiplegenomes (TheMEMOLab/SalmonMicrobialGenomeAtlas_SMGA), a genome-scale metabolic model of Aeromonas bestiarum. It holds 23 reactions and 22 genes.

- chorismate + L-glutamine -> 4-amino-4-deoxychorismate + L-glutamate in the cytosol. 4-amino-4-deoxychorismate synthase (EC 2.6.1.85), encoded by Aeromonas_bestiarum_S12_bc12__testmultiplegenomes.RAST.CDS.1076 or Aeromonas_bestiarum_S12_bc12__testmultiplegenomes.RAST.CDS.1967.
- 4-amino-4-deoxychorismate -> 4-Aminobenzoate + H+ + Pyruvate in the cytosol. 4-aminobenzoate synthase (EC 4.1.3.38), encoded by Aeromonas_bestiarum_S12_bc12__testmultiplegenomes.RAST.CDS.2148.
- 2-Amino-4-hydroxy-6-hydroxymethyl-7,8-dihydropteridine + 4-Aminobenzoate -> Dihydropteroate + H2O in the cytosol. dihydropteroate synthase, encoded by Aeromonas_bestiarum_S12_bc12__testmultiplegenomes.RAST.CDS.956 or (Aeromonas_bestiarum_S12_bc12__testmultiplegenomes.RAST.CDS.699 or Aeromonas_bestiarum_S12_bc12__testmultiplegenomes.RAST.CDS.154 or Aeromonas_bestiarum_S12_bc12__testmultiplegenomes.RAST.CDS.408).
- ATP + Dihydropteroate + L-glutamate -> ADP + 7,8-Dihydrofolate + H+ + phosphate in the cytosol. dihydrofolate synthase (EC 6.3.2.12, 6.3.2.17), encoded by Aeromonas_bestiarum_S12_bc12__testmultiplegenomes.RAST.CDS.1650 and Aeromonas_bestiarum_S12_bc12__testmultiplegenomes.RAST.CDS.1650.
- 7,8-Dihydrofolate + NADP+ <-> Folate + NADPH in the cytosol. dihydrofolate reductase, encoded by Aeromonas_bestiarum_S12_bc12__testmultiplegenomes.RAST.CDS.153 or Aeromonas_bestiarum_S12_bc12__testmultiplegenomes.RAST.CDS.885.
- 7,8-Dihydrofolate + H+ + NADPH <-> NADP+ + 5,6,7,8-Tetrahydrofolate in the cytosol. Dihydrofolate Reductase (EC 1.5.1.3), encoded by Aeromonas_bestiarum_S12_bc12__testmultiplegenomes.RAST.CDS.153 or Aeromonas_bestiarum_S12_bc12__testmultiplegenomes.RAST.CDS.885.
- ATP + Formate + 5,6,7,8-Tetrahydrofolate -> 10-Formyltetrahydrofolate + ADP + phosphate in the cytosol. Formate-Tetrahydrofolate Ligase, encoded by Aeromonas_bestiarum_S12_bc12__testmultiplegenomes.RAST.CDS.2731.
- 10-Formyltetrahydrofolate + ATP + 4 L-glutamate -> 10-formyltetrahydrofolate-[Glu](5) + ADP + 3 H2O + H+ + phosphate in the cytosol. Folylpolyglutamate Synthetase (10Fthf), encoded by Aeromonas_bestiarum_S12_bc12__testmultiplegenomes.RAST.CDS.1650 and Aeromonas_bestiarum_S12_bc12__testmultiplegenomes.RAST.CDS.1650.
- 10-Formyltetrahydrofolate + H2O -> Formate + H+ + 5,6,7,8-Tetrahydrofolate in the cytosol. formyltetrahydrofolate deformylase (EC 3.5.1.10), encoded by Aeromonas_bestiarum_S12_bc12__testmultiplegenomes.RAST.CDS.3092.
- N2-Formyl-N1-(5-phospho-D-ribosyl)glycinamide + 2 H+ + 5,6,7,8-Tetrahydrofolate <-> N1-(5-Phospho-D-ribosyl)glycinamide + H2O + 5,10-Methenyltetrahydrofolate in the cytosol. rxn03005, encoded by Aeromonas_bestiarum_S12_bc12__testmultiplegenomes.RAST.CDS.1434.
- 5-formyltetrahydrofolate(2-) + H+ <-> H2O + 5,10-Methenyltetrahydrofolate in the cytosol. aminomethyltransferase, encoded by Aeromonas_bestiarum_S12_bc12__testmultiplegenomes.RAST.CDS.930.
- H2O + 5,10-Methenyltetrahydrofolate <-> 10-Formyltetrahydrofolate + H+ in the cytosol. Methenyltetrahydrofolate Cyclohydrolase (EC 1.5.1.15, 3.5.4.9), encoded by Aeromonas_bestiarum_S12_bc12__testmultiplegenomes.RAST.CDS.1812.
- 5,10-Methylenetetrahydrofolate + NADP+ <-> 5,10-Methenyltetrahydrofolate + NADPH in the cytosol. Methylenetetrahydrofolate Dehydrogenase (NADP) (EC 1.5.1.5), encoded by Aeromonas_bestiarum_S12_bc12__testmultiplegenomes.RAST.CDS.1812.
- 2-Amino-4-hydroxy-6-hydroxymethyl-7,8-dihydropteridine diphosphate + 4-Aminobenzoate -> Dihydropteroate + Diphosphate in the cytosol. dihydropteroate synthase (EC 2.5.1.15), encoded by Aeromonas_bestiarum_S12_bc12__testmultiplegenomes.RAST.CDS.956 or (Aeromonas_bestiarum_S12_bc12__testmultiplegenomes.RAST.CDS.408 or Aeromonas_bestiarum_S12_bc12__testmultiplegenomes.RAST.CDS.699 or Aeromonas_bestiarum_S12_bc12__testmultiplegenomes.RAST.CDS.154).
- 7,8-dihydroneopterin 3-triphosphate(4-) + 3 H2O -> Dihydroneopterin + 2 H+ + 3 phosphate in the cytosol. alkaline phosphatase (Dihydroneopterin) (EC 3.1.3.1), encoded by Aeromonas_bestiarum_S12_bc12__testmultiplegenomes.RAST.CDS.1470 or Aeromonas_bestiarum_S12_bc12__testmultiplegenomes.RAST.CDS.1469.
- Dihydroneopterin -> 2-Amino-4-hydroxy-6-hydroxymethyl-7,8-dihydropteridine + glycolaldehyde in the cytosol. dihydroneopterin aldolase, encoded by Aeromonas_bestiarum_S12_bc12__testmultiplegenomes.RAST.CDS.409.
- 2-Amino-4-hydroxy-6-hydroxymethyl-7,8-dihydropteridine + ATP -> 2-Amino-4-hydroxy-6-hydroxymethyl-7,8-dihydropteridine diphosphate + AMP + H+ in the cytosol. 2-amino-4-hydroxy-6-hydroxymethyldihydropteridine diphosphokinase, encoded by Aeromonas_bestiarum_S12_bc12__testmultiplegenomes.RAST.CDS.154 or Aeromonas_bestiarum_S12_bc12__testmultiplegenomes.RAST.CDS.699 or Aeromonas_bestiarum_S12_bc12__testmultiplegenomes.RAST.CDS.408.
- 5-formyltetrahydrofolate(2-) + ATP -> ADP + 5,10-Methenyltetrahydrofolate + phosphate in the cytosol. 5-Formethyltetrahydrofolate Cyclo-Ligase (EC 6.3.3.2), encoded by Aeromonas_bestiarum_S12_bc12__testmultiplegenomes.RAST.CDS.1588.
- 5-Methyltetrahydrofolate + NADP+ <-> 2 H+ + 5,10-Methylenetetrahydrofolate + NADPH in the cytosol. methylenetetrahydrofolate reductase NADPH2, encoded by Aeromonas_bestiarum_S12_bc12__testmultiplegenomes.RAST.CDS.264.
- GTP + H2O -> Formamidopyrimidine nucleoside triphosphate in the cytosol. GTP 7, 8-8, 9-Dihydrolase (EC 3.5.4.16), encoded by Aeromonas_bestiarum_S12_bc12__testmultiplegenomes.RAST.CDS.2733.
- Formamidopyrimidine nucleoside triphosphate + H2O -> 2,5-Diaminopyrimidine nucleoside triphosphate + Formate + H+ in the cytosol. Formamidopyrimidine Nucleoside Triphosphate 7, 8-8, 9-Dihydrolase (EC 3.5.4.16), encoded by Aeromonas_bestiarum_S12_bc12__testmultiplegenomes.RAST.CDS.2733.
- 2,5-Diaminopyrimidine nucleoside triphosphate -> 2,5-Diamino-6-(5-triphosphoryl-3,4-trihydroxy-2-oxopentyl)- amino-4-oxopyrimidine in the cytosol. GTP 7, 8-8, 9-Dihydrolase (EC 3.5.4.16), encoded by Aeromonas_bestiarum_S12_bc12__testmultiplegenomes.RAST.CDS.2733.
- 7,8-dihydroneopterin 3-triphosphate(4-) + H2O -> 2,5-Diamino-6-(5-triphosphoryl-3,4-trihydroxy-2-oxopentyl)- amino-4-oxopyrimidine in the cytosol. 2-Amino-4-Hydroxy-6- (Erythro-1, 2, 3-Trihydroxypropyl) Dihydropteridine Triphosphate 7, 8-8, 9-Dihydrolase (EC 3.5.4.16), encoded by Aeromonas_bestiarum_S12_bc12__testmultiplegenomes.RAST.CDS.1433 or Aeromonas_bestiarum_S12_bc12__testmultiplegenomes.RAST.CDS.2733.